# Amino acid metabolism > biosynthesis > glutamate family > histidine > imidazoleglycerol-phosphate synthase

Organism: Physcomitrium patens
Source: MapMan bin assignment (PLAZA 5.0)

Genes assigned to this bin (1):
- LOC112291012 (imidazole glycerol phosphate synthase hisHF, chloroplastic)

Identifier: 4.1.1.2.5
Parent bin: Amino acid metabolism > biosynthesis > glutamate family > histidine
